Organism: Lolium perenne
Source: MapMan bin assignment (PLAZA 5.0)

Genes assigned to this bin (2):
- V3.Lp_chr2_0G18630
- V3.Lp_chr2_0G7016

MapMan bin: Protein biosynthesis > translation initiation > mRNA loading > eIF4F mRNA unwinding complex > component eIF4G
Identifier: 17.4.2.3.2
Parent bin: Protein biosynthesis > translation initiation > mRNA loading > eIF4F mRNA unwinding complex
